Organism: Corynebacterium riegelii. Proteins placed by automatic annotation (unreviewed entries).

Sub-pathway: D-fructose 6-phosphate from N-acetylneuraminate
Step 5 of 5: glucosamine-6-phosphate deaminase (EC 3.5.99.6). Genes: nagB (AK829_02525, A0A0K1RA13)
  alpha-D-glucosamine 6-phosphate + H2O = beta-D-fructose 6-phosphate + NH4(+) [RHEA:12172]

Pathway: N-acetylneuraminate degradation (amino-sugar metabolism) in Corynebacterium riegelii.
